# Cell cycle organisation > mitosis and meiosis > sister chromatid separation > cohesin regulator complex > component SCC3

Organism: Cucumis sativus L.
Source: MapMan bin assignment (PLAZA 5.0)

Genes assigned to this bin (1):
- CsaV3_1G038120

Identifier: 13.3.4.1.5
Parent bin: Cell cycle organisation > mitosis and meiosis > sister chromatid separation > cohesin regulator complex
